Organism: Galdieria sulphuraria
Source: MapMan bin assignment (Mercator4 X4, Ensembl Plants 39)

Genes assigned to this bin (1):
- Gasu_00950 (farnesyl-diphosphate farnesyltransferase)

MapMan bin: Secondary metabolism > terpenoids > terpenoid synthesis > cycloartenol synthesis > squalene synthase
Identifier: 9.1.3.3.1
Parent bin: Secondary metabolism > terpenoids > terpenoid synthesis > cycloartenol synthesis
